Organism: Candidatus Photodesmus katoptron Akat1. Proteins placed by automatic annotation (unreviewed entries).

Sub-pathway: D-alanine from L-alanine
Step 1 of 1: alanine racemase (EC 5.1.1.1). Genes: alr (O1U_0449, S3E1C5)
  L-alanine = D-alanine [RHEA:20249]

Pathway: D-alanine biosynthesis (amino-acid biosynthesis) in Candidatus Photodesmus katoptron Akat1.
